Organism: Vibrio scophthalmi. Proteins placed by automatic annotation (unreviewed entries).

Member: acyl phosphate:glycerol-3-phosphate acyltransferase (EC 2.3.1.275). Genes: plsY (VSVS05_00186, A0A1B1NRZ4)
  an acyl phosphate + sn-glycerol 3-phosphate = a 1-acyl-sn-glycero-3-phosphate + phosphate [RHEA:34075]
Member: phosphate acyltransferase (EC 2.3.1.274). Genes: plsX (VSVS05_01761, A0A1C7FA98)
  a fatty acyl-[ACP] + phosphate = an acyl phosphate + holo-[ACP] [RHEA:42292]

Pathway: phospholipid metabolism (lipid metabolism) in Vibrio scophthalmi.
